Menaquinone biosynthesis in Candidatus Nitrosotenuis uzonensis

Class: Quinol/quinone metabolism. Proteins placed by automatic annotation (unreviewed entries).

Member: cyclic dehypoxanthinyl futalosine synthase (EC 1.21.98.1). Genes: mqnC (NITUZ_10086, V6AQA1)
  dehypoxanthine futalosine + S-adenosyl-L-methionine = cyclic dehypoxanthinylfutalosinate + 5'-deoxyadenosine + L-methionine + H(+) [RHEA:33083]
Member: 5,8-dihydroxy-2-naphthoate synthase (EC 4.1.99.29). Genes: mqnD (NITUZ_30196, V6ASE4)
  cyclic dehypoxanthinylfutalosinate = 1,4-dihydroxy-6-naphthoate + dihydroxyacetone [RHEA:33087]
Other members. Genes: NITUZ_30406 (V6AT13)
